MapMan bin: Protein modification > phosphorylation > protein kinase (Haspin)
Species: Cardamine hirsuta
Database: MapMan bin assignment (PLAZA 5.0)
Identifier: 18.4.11
Parent bin: Protein modification > phosphorylation

Genes assigned to this bin (1):
- CARHR009420
